L-threonine biosynthesis in Tilletiaria anomala UBC 951

Class: Amino-acid biosynthesis. Proteins placed by automatic annotation (unreviewed entries).

Sub-pathway: L-threonine from L-aspartate
Step 2 of 5: aspartate-semialdehyde dehydrogenase (EC 1.2.1.11). Genes: K437DRAFT_239569 (A0A066VGA2)
  L-aspartate 4-semialdehyde + phosphate + NADP(+) = 4-phospho-L-aspartate + NADPH + H(+) [RHEA:24284]
Step 3 of 5: homoserine dehydrogenase (EC 1.1.1.3). Genes: K437DRAFT_258080 (A0A066VJI1)
  L-homoserine + NADP(+) = L-aspartate 4-semialdehyde + NADPH + H(+) [RHEA:15761]
Step 4 of 5: homoserine kinase (EC 2.7.1.39). Genes: K437DRAFT_292346 (A0A066WI00)
  L-homoserine + ATP = O-phospho-L-homoserine + ADP + H(+) [RHEA:13985]

Not placed at a step:
Other members. Genes: K437DRAFT_231238 (A0A066WGM9)
